Organism: Apiotrichum porosum. Proteins placed by automatic annotation (unreviewed entries).

Other members. Genes: FMN1 (EHS24_004519, A0A427Y5B8)

Pathway: FMN biosynthesis (cofactor biosynthesis) in Apiotrichum porosum.
